UMP biosynthesis via de novo pathway in Naematelia encephala

Class: Pyrimidine metabolism. Proteins placed by automatic annotation (unreviewed entries).

Sub-pathway: (S)-dihydroorotate from bicarbonate
Step 2 of 3: aspartate carbamoyltransferase (EC 2.1.3.2); carbamoyl-phosphate synthase (glutamine-hydrolyzing) (EC 6.3.5.5); carbamoyl-phosphate synthase (ammonia) (EC 6.3.4.16); glutaminase (EC 3.5.1.2). Genes: BCR39DRAFT_509362 (A0A1Y2BKV1)
  carbamoyl phosphate + L-aspartate = N-carbamoyl-L-aspartate + phosphate + H(+) [RHEA:20013]
  hydrogencarbonate + L-glutamine + 2 ATP + H2O = carbamoyl phosphate + L-glutamate + 2 ADP + phosphate + 2 H(+) [RHEA:18633]
  hydrogencarbonate + NH4(+) + 2 ATP = carbamoyl phosphate + 2 ADP + phosphate + 2 H(+) [RHEA:18029]
  L-glutamine + H2O = L-glutamate + NH4(+) [RHEA:15889]

Sub-pathway: orotate from (S)-dihydroorotate (quinone route)
Step 1 of 1: dihydroorotate dehydrogenase (quinone) (EC 1.3.5.2). Genes: BCR39DRAFT_489401 (A0A1Y2BLD9)
  (S)-dihydroorotate + a quinone = orotate + a quinol [RHEA:30187]

Sub-pathway: UMP from orotate
Step 2 of 2: orotidine-5'-phosphate decarboxylase (EC 4.1.1.23). Genes: BCR39DRAFT_513421 (A0A1Y2BIG4)
  orotidine 5'-phosphate + H(+) = UMP + CO2 [RHEA:11596]

Not placed at a step:
Other members. Genes: BCR39DRAFT_465514 (A0A1Y2BA58), BCR39DRAFT_512644 (A0A1Y2BM61)
